Malonyl-CoA biosynthesis in Chlamydomonas eustigma

Class: Lipid metabolism. Proteins placed by automatic annotation (unreviewed entries).

Sub-pathway: malonyl-CoA from acetyl-CoA
Step 1 of 1: biotin carboxylase (EC 6.3.4.14). Genes: CEUSTIGMA_g7531.t1 (A0A250XAE8)
  N(6)-biotinyl-L-lysyl-[protein] + hydrogencarbonate + ATP = N(6)-carboxybiotinyl-L-lysyl-[protein] + ADP + phosphate + H(+) [RHEA:13501]
Step 1 of 1: biotin carboxylase (EC 6.3.4.14); acetyl-CoA carboxylase (EC 6.4.1.2). Genes: CEUSTIGMA_g11327.t1 (A0A250XLK0)
  N(6)-biotinyl-L-lysyl-[protein] + hydrogencarbonate + ATP = N(6)-carboxybiotinyl-L-lysyl-[protein] + ADP + phosphate + H(+) [RHEA:13501]
  hydrogencarbonate + acetyl-CoA + ATP = malonyl-CoA + ADP + phosphate + H(+) [RHEA:11308]
Step 1 of 1: acetyl-CoA carboxytransferase (EC 2.1.3.15). Genes: CEUSTIGMA_g5623.t1 (A0A250X529)
  N(6)-carboxybiotinyl-L-lysyl-[protein] + acetyl-CoA = N(6)-biotinyl-L-lysyl-[protein] + malonyl-CoA [RHEA:54728]
